Organism: Amycolatopsis sacchari. Proteins placed by automatic annotation (unreviewed entries).

Member: N-acetylmuramic acid 6-phosphate etherase (EC 4.2.1.126). Genes: murQ (SAMN05421835_13353, A0A1I4CAH1)
  N-acetyl-D-muramate 6-phosphate + H2O = N-acetyl-D-glucosamine 6-phosphate + (R)-lactate [RHEA:26410]

Pathway: N-acetylmuramate degradation (amino-sugar metabolism) in Amycolatopsis sacchari.
